# Solute transport > carrier-mediated transport

Organism: Solanum tuberosum
Source: MapMan bin assignment (Mercator4 v7, UniTato)

24 > 2 > 18 (1):
- Soltu.DM.08G022080

Solute transport > carrier-mediated transport > OPT-type transporter activities (23):
- Soltu.DM.01G045540
- Soltu.DM.02G000950
- Soltu.DM.02G021380
- Soltu.DM.02G023710
- Soltu.DM.02G034340
- Soltu.DM.03G003100
- Soltu.DM.03G003600
- Soltu.DM.03G021910
- Soltu.DM.03G022000
- Soltu.DM.04G031430
- Soltu.DM.04G031460
- Soltu.DM.04G031480
- Soltu.DM.05G019110
- Soltu.DM.05G023100
- Soltu.DM.05G023460
- Soltu.DM.05G023480
- Soltu.DM.05G023820
- Soltu.DM.08G029400
- Soltu.DM.08G029920
- Soltu.DM.08G029980
- Soltu.DM.09G023330
- Soltu.DM.11G000190
- Soltu.DM.12G006480

Solute transport > carrier-mediated transport > MTCC-type transporter activities (67):
Soltu.DM.01G000990, Soltu.DM.01G010750, Soltu.DM.01G018220, Soltu.DM.01G022030, Soltu.DM.01G024470, Soltu.DM.01G027610, Soltu.DM.01G034630, Soltu.DM.01G034680, Soltu.DM.01G038470, Soltu.DM.01G051940, Soltu.DM.02G017360, Soltu.DM.02G024580, Soltu.DM.02G030680, Soltu.DM.02G030970, Soltu.DM.02G034540, Soltu.DM.03G003210, Soltu.DM.03G019620, Soltu.DM.03G019640, Soltu.DM.03G022900, Soltu.DM.03G032350, Soltu.DM.03G034650, Soltu.DM.03G036730, Soltu.DM.03G037790, Soltu.DM.04G000900, Soltu.DM.04G019390,
Soltu.DM.04G019400, Soltu.DM.04G021250, Soltu.DM.04G023840, Soltu.DM.04G023960, Soltu.DM.04G026310, Soltu.DM.04G029690, Soltu.DM.05G003710, Soltu.DM.05G005340, Soltu.DM.05G021160, Soltu.DM.05G021420, Soltu.DM.05G022660, Soltu.DM.06G007240, Soltu.DM.06G018560, Soltu.DM.06G023230, Soltu.DM.06G024610, Soltu.DM.06G025410, Soltu.DM.06G027860, Soltu.DM.06G032590, Soltu.DM.07G020020, Soltu.DM.08G011710, Soltu.DM.08G013010, Soltu.DM.08G013170, Soltu.DM.08G027820, Soltu.DM.08G028760, Soltu.DM.09G000900,
Soltu.DM.09G001550, Soltu.DM.09G008280, Soltu.DM.09G011700, Soltu.DM.09G022720, Soltu.DM.09G023800, Soltu.DM.10G004020, Soltu.DM.10G004980, Soltu.DM.10G005650, Soltu.DM.10G022580, Soltu.DM.10G028240, Soltu.DM.11G003140, Soltu.DM.11G006340, Soltu.DM.11G018210, Soltu.DM.12G001300, Soltu.DM.12G004350, Soltu.DM.12G007490, Soltu.DM.12G025760

Solute transport > carrier-mediated transport > DMT-type transporter superfamily (170):
Soltu.DM.06G027180, Soltu.DM.02G030850, Soltu.DM.10G026380, Soltu.DM.12G024110, Soltu.DM.04G002510, Soltu.DM.10G011220, Soltu.DM.08G024820, Soltu.DM.09G029360, Soltu.DM.10G016990, Sotub06g013330, Soltu.DM.08G020350, Soltu.DM.04G027110, Soltu.DM.12G004060, Soltu.DM.09G002620, Soltu.DM.02G009280, PGSC0003DMG400023655, Soltu.DM.10G000310, Soltu.DM.01G040660, Soltu.DM.11G026690, Soltu.DM.07G000710, Soltu.DM.07G004010, Soltu.DM.11G019160, Soltu.DM.06G012720, Soltu.DM.11G008970, Soltu.DM.05G007980,
Soltu.DM.12G002830, Soltu.DM.09G020210, Sotub11g020380, Soltu.DM.11G019090, Soltu.DM.10G004860, Soltu.DM.04G012790, Soltu.DM.06G011400, Soltu.DM.09G003370, Soltu.DM.11G010250, Soltu.DM.04G030450, Soltu.DM.11G004080, Soltu.DM.01G029890, Soltu.DM.08G020320, Soltu.DM.03G013220, Soltu.DM.06G006240, Soltu.DM.07G022580, Soltu.DM.02G032690, Soltu.DM.05G022810, Soltu.DM.12G030020, Soltu.DM.05G021470, Soltu.DM.11G009120, Soltu.DM.11G019120, Soltu.DM.03G026750, Soltu.DM.12G003470, Soltu.DM.02G006960,
Soltu.DM.02G014070, Soltu.DM.04G007320, Soltu.DM.06G019280, Soltu.DM.04G024870, Soltu.DM.11G008850, Soltu.DM.07G025810, Soltu.DM.12G006930, Soltu.DM.06G017470, Soltu.DM.01G009200, Soltu.DM.04G011430, Soltu.DM.04G036030, Soltu.DM.08G011520, Soltu.DM.01G043940, Soltu.DM.05G007970, Soltu.DM.03G000930, Soltu.DM.12G006920, Sotub07g011230, Soltu.DM.07G003420, Soltu.DM.12G006970, Soltu.DM.08G026920, Soltu.DM.12G002670, Soltu.DM.12G006710, Soltu.DM.11G004100, Soltu.DM.08G015460, Soltu.DM.03G000920,
Soltu.DM.06G012670, Soltu.DM.04G027090, Soltu.DM.09G010070, Soltu.DM.03G024370, Soltu.DM.01G034650, Soltu.DM.03G000570, Soltu.DM.04G031250, Soltu.DM.12G001140, Soltu.DM.10G028150, Soltu.DM.03G000580, Soltu.DM.02G032660, Soltu.DM.02G022070, Soltu.DM.08G009740, Soltu.DM.05G007960, Soltu.DM.05G013780, Soltu.DM.01G040630, Soltu.DM.01G028960, Soltu.DM.06G012690, Soltu.DM.01G008270, Soltu.DM.05G006230, Soltu.DM.03G033310, Soltu.DM.01G021860, Soltu.DM.09G031770, Soltu.DM.12G004230, Soltu.DM.04G012800,
Soltu.DM.05G007940, Soltu.DM.02G014110, Soltu.DM.07G005860, Soltu.DM.02G032700, Soltu.DM.09G026460, Soltu.DM.08G023240, Soltu.DM.05G021450, Soltu.DM.12G006950, Soltu.DM.01G050760, Soltu.DM.02G033120, Sotub01g038700, Soltu.DM.02G014100, Soltu.DM.08G020340, Soltu.DM.02G014130, Soltu.DM.12G016760, Soltu.DM.01G040640, Soltu.DM.11G011180, Soltu.DM.10G000290, Soltu.DM.02G014120, Soltu.DM.10G000300, Soltu.DM.06G028850, Soltu.DM.05G018750, Soltu.DM.01G005480, Soltu.DM.10G029930, Sotub04g022200,
Soltu.DM.09G003380, Soltu.DM.02G004640, Soltu.DM.11G008840, Soltu.DM.03G021340, Soltu.DM.08G023250, Soltu.DM.01G040670, Soltu.DM.09G018000, Sotub02g037880, Soltu.DM.11G008870, Soltu.DM.12G006700, Soltu.DM.10G003270, Soltu.DM.12G001340, Soltu.DM.07G001400, Soltu.DM.11G009830, Soltu.DM.06G008600, Soltu.DM.08G026320, Soltu.DM.06G012700, Soltu.DM.08G020330, Soltu.DM.06G004490, Soltu.DM.07G017870, Soltu.DM.01G027980, Soltu.DM.12G006960, Soltu.DM.01G042680, Soltu.DM.12G006720, Soltu.DM.10G026390,
Soltu.DM.05G007950, Soltu.DM.04G024000, Soltu.DM.10G027490, Soltu.DM.04G030440, Sotub08g024350, Soltu.DM.04G000540, Soltu.DM.01G040650, Soltu.DM.01G008290, Soltu.DM.06G008000, Soltu.DM.11G022930, Sotub12g025930, Soltu.DM.04G015390, Soltu.DM.02G034690, Soltu.DM.05G000760, Soltu.DM.01G032570, Soltu.DM.06G032130, Soltu.DM.12G004580, Soltu.DM.12G007520, Soltu.DM.02G014080, Soltu.DM.06G032810

Solute transport > carrier-mediated transport > MFS-type transporter superfamily (287):
Soltu.DM.11G016640, Soltu.DM.12G004560, Soltu.DM.03G014720, Soltu.DM.11G000480, Soltu.DM.05G021980, Soltu.DM.09G022360, Soltu.DM.10G023000, Sotub05g007900, Soltu.DM.02G006690, Soltu.DM.03G035290, Soltu.DM.03G021290, Soltu.DM.06G030380, Soltu.DM.11G016250, Soltu.DM.12G001890, Sotub05g026760, Soltu.DM.07G002940, Soltu.DM.08G019760, Soltu.DM.11G025850, Soltu.DM.12G025090, Soltu.DM.12G020630, Soltu.DM.09G021260, Soltu.DM.06G030810, Soltu.DM.04G029290, Soltu.DM.09G001520, Soltu.DM.01G035910,
Soltu.DM.07G015520, Soltu.DM.02G006570, Soltu.DM.12G011490, Soltu.DM.05G021990, Soltu.DM.03G009690, Soltu.DM.08G001860, Soltu.DM.03G031930, Soltu.DM.04G037120, Soltu.DM.06G026210, Soltu.DM.03G000630, Soltu.DM.04G001100, Soltu.DM.05G006410, Soltu.DM.05G007850, Soltu.DM.05G007830, Soltu.DM.02G027910, Soltu.DM.07G013550, Soltu.DM.12G028280, Soltu.DM.06G018210, Soltu.DM.04G021440, Soltu.DM.08G007310, Soltu.DM.10G024440, Soltu.DM.06G030890, Soltu.DM.05G007890, Soltu.DM.06G005440, Soltu.DM.06G032720,
Soltu.DM.08G001210, Soltu.DM.09G021250, Soltu.DM.10G018450, Soltu.DM.06G017770, Soltu.DM.06G030850, Soltu.DM.03G031490, Soltu.DM.10G024260, Soltu.DM.09G005930, Soltu.DM.06G020530, Soltu.DM.02G010880, Soltu.DM.09G022290, Soltu.DM.06G010750, Soltu.DM.09G013070, Soltu.DM.12G005050, Soltu.DM.01G037960, Soltu.DM.05G007770, Soltu.DM.12G011470, Soltu.DM.02G006670, Soltu.DM.05G002970, Soltu.DM.02G025520, Soltu.DM.01G028940, Soltu.DM.06G030940, Soltu.DM.10G019160, Soltu.DM.01G023330, Soltu.DM.07G010530,
Soltu.DM.04G034460, Soltu.DM.05G007860, Soltu.DM.07G025290, Soltu.DM.04G037920, Soltu.DM.01G037950, Soltu.DM.05G007800, Soltu.DM.02G006680, Soltu.DM.02G021530, Soltu.DM.02G010460, Soltu.DM.02G018010, Soltu.DM.01G045730, Sotub07g025410, Soltu.DM.02G010870, Soltu.DM.06G013660, Soltu.DM.03G027150, Soltu.DM.03G011950, Soltu.DM.12G025220, Soltu.DM.04G000090, Soltu.DM.02G034260, Soltu.DM.09G000570, Soltu.DM.12G011480, Soltu.DM.09G026680, Soltu.DM.03G000620, Soltu.DM.03G012040, Soltu.DM.12G011510,
Soltu.DM.10G017460, Soltu.DM.10G017870, Soltu.DM.01G041230, Soltu.DM.06G023150, Soltu.DM.11G015060, Soltu.DM.09G024560, Soltu.DM.06G015110, Sotub04g025350, Soltu.DM.09G011730, Soltu.DM.03G027240, Soltu.DM.01G050940, Soltu.DM.02G000470, Soltu.DM.03G027250, Soltu.DM.09G000670, Soltu.DM.10G018440, Soltu.DM.12G007060, Soltu.DM.07G025280, Soltu.DM.08G015430, Soltu.DM.07G016420, Soltu.DM.07G013670, Sotub07g025400, Soltu.DM.11G025870, Soltu.DM.08G011620, Soltu.DM.05G007790, Soltu.DM.05G006490,
Soltu.DM.07G016440, Soltu.DM.02G002170, Soltu.DM.10G022970, Soltu.DM.03G027350, Soltu.DM.04G037950, PGSC0003DMG400015764, Soltu.DM.06G028770, Soltu.DM.03G034530, Soltu.DM.03G035260, Soltu.DM.12G023520, Soltu.DM.05G026220, Soltu.DM.07G004180, Soltu.DM.12G010400, Soltu.DM.07G010610, Soltu.DM.03G000610, Soltu.DM.03G035250, Soltu.DM.10G024430, Soltu.DM.09G011720, Soltu.DM.06G030910, Soltu.DM.02G018760, Soltu.DM.11G025860, Soltu.DM.05G009500, Soltu.DM.02G025050, Soltu.DM.05G007760, Soltu.DM.03G035270,
Soltu.DM.06G015490, Soltu.DM.03G020980, Soltu.DM.06G006480, Soltu.DM.11G020720, Soltu.DM.08G025260, Soltu.DM.10G021620, Soltu.DM.02G006700, Soltu.DM.08G000100, Soltu.DM.08G000520, Soltu.DM.06G030950, Soltu.DM.05G007880, Soltu.DM.09G022370, Soltu.DM.03G000590, Soltu.DM.01G042030, Soltu.DM.11G016650, Sotub05g026740, Soltu.DM.06G030370, Soltu.DM.04G031670, Soltu.DM.09G022570, PGSC0003DMG400003839, Soltu.DM.09G017510, Soltu.DM.12G010800, Soltu.DM.06G030840, Soltu.DM.03G027340, Soltu.DM.06G013650,
Soltu.DM.06G030900, Soltu.DM.08G022980, Soltu.DM.03G000190, Soltu.DM.11G006250, Soltu.DM.01G049180, Soltu.DM.06G006560, Soltu.DM.09G022070, Soltu.DM.06G012540, Soltu.DM.01G040360, Soltu.DM.02G026040, Soltu.DM.01G035920, Soltu.DM.11G004530, Soltu.DM.03G011940, Soltu.DM.04G028030, Soltu.DM.07G013540, Soltu.DM.10G010160, Soltu.DM.09G027090, Soltu.DM.10G023010, Soltu.DM.05G006180, Soltu.DM.01G051920, Soltu.DM.01G038050, Soltu.DM.05G021970, Soltu.DM.12G005280, Soltu.DM.09G000580, Soltu.DM.06G015120,
Soltu.DM.02G013030, Soltu.DM.12G021280, PGSC0003DMG400010562, Soltu.DM.10G030320, Soltu.DM.05G021940, Soltu.DM.11G020130, Soltu.DM.08G026950, Soltu.DM.04G034440, Soltu.DM.03G003220, Soltu.DM.03G015030, Soltu.DM.01G051400, Soltu.DM.03G021950, Soltu.DM.08G015170, Soltu.DM.01G003820, Soltu.DM.06G030920, Soltu.DM.03G008980, Soltu.DM.07G010620, Soltu.DM.08G019740, Soltu.DM.02G002180, Soltu.DM.01G035900, Soltu.DM.02G013020, Soltu.DM.01G051930, Soltu.DM.09G007950, Soltu.DM.01G032600, Soltu.DM.07G007890,
Soltu.DM.11G023220, Soltu.DM.03G000180, Soltu.DM.09G022220, Soltu.DM.07G002750, Soltu.DM.06G030830, Soltu.DM.09G005230, Soltu.DM.03G002390, Soltu.DM.04G035490, Soltu.DM.05G007780, Soltu.DM.12G021870, Soltu.DM.03G014690, Soltu.DM.08G027840, Soltu.DM.05G007840, Soltu.DM.03G009680, Soltu.DM.05G013200, Soltu.DM.12G005340, Soltu.DM.11G006260, Soltu.DM.03G001060, Soltu.DM.11G023250, Soltu.DM.03G027330, Soltu.DM.11G010180, Soltu.DM.07G009540, Soltu.DM.06G030800, Soltu.DM.11G023240, Soltu.DM.02G032470,
Soltu.DM.09G026670, Soltu.DM.06G006610, Soltu.DM.12G027820, Soltu.DM.06G015130, Soltu.DM.02G022370, Soltu.DM.05G021950, Soltu.DM.09G017520, Soltu.DM.01G002000, Soltu.DM.12G000550, Soltu.DM.12G007780, Soltu.DM.04G028000, Soltu.DM.07G013530, Soltu.DM.05G022000, Soltu.DM.04G034450, Soltu.DM.09G027470, Soltu.DM.07G002310, Soltu.DM.02G006830, Soltu.DM.10G009080, Soltu.DM.05G021960, Soltu.DM.01G036060, Soltu.DM.06G026710, Soltu.DM.06G032050, Soltu.DM.01G029520, Soltu.DM.01G049560, Soltu.DM.03G020380,
Soltu.DM.03G024150, Soltu.DM.11G004520, Soltu.DM.06G030930, Soltu.DM.04G029610, Soltu.DM.01G033730, Soltu.DM.09G024150, Soltu.DM.09G005210, Soltu.DM.01G031830, Soltu.DM.05G006420, Soltu.DM.07G025260, Soltu.DM.06G024380, Soltu.DM.08G026850

24 > 2 > 26 (1):
Soltu.DM.04G025730

Solute transport > carrier-mediated transport > APC-type transporter superfamily (154):
Soltu.DM.01G046320, Soltu.DM.02G030410, Soltu.DM.02G011430, Soltu.DM.07G027870, Soltu.DM.05G025300, Soltu.DM.05G010870, Soltu.DM.09G004920, Soltu.DM.11G021290, Soltu.DM.05G003990, Soltu.DM.12G007160, Soltu.DM.11G009600, Soltu.DM.06G026460, Soltu.DM.03G012720, Soltu.DM.04G034490, Soltu.DM.01G025250, Soltu.DM.03G008090, Soltu.DM.03G031540, Soltu.DM.03G011160, Soltu.DM.11G006920, Soltu.DM.05G005020, Soltu.DM.04G033000, Soltu.DM.10G017840, Soltu.DM.05G024380, Soltu.DM.05G008070, Soltu.DM.05G021410,
Soltu.DM.10G013900, Soltu.DM.03G012740, Soltu.DM.04G021850, Soltu.DM.02G015720, Soltu.DM.06G023600, Soltu.DM.06G010890, Soltu.DM.10G012770, Soltu.DM.12G018540, Soltu.DM.03G003280, Soltu.DM.12G007170, Soltu.DM.02G002610, Soltu.DM.08G021150, Soltu.DM.02G013350, Soltu.DM.04G033010, Soltu.DM.04G032170, Soltu.DM.02G032740, Soltu.DM.01G013550, Soltu.DM.10G017830, LOC102602998, Soltu.DM.03G024780, Soltu.DM.02G033940, Soltu.DM.12G010700, Soltu.DM.08G020450, Soltu.DM.06G034550, Soltu.DM.09G023160,
Soltu.DM.09G023170, Soltu.DM.11G004270, Soltu.DM.08G023750, Soltu.DM.10G023440, Soltu.DM.04G013040, Soltu.DM.02G003540, Soltu.DM.05G002690, Soltu.DM.03G011170, Soltu.DM.06G010570, Soltu.DM.11G021200, Soltu.DM.04G004170, Soltu.DM.08G028820, Soltu.DM.08G024060, Soltu.DM.03G007610, Soltu.DM.06G010580, Soltu.DM.07G027860, Soltu.DM.01G051350, Soltu.DM.03G034580, Soltu.DM.04G004120, Soltu.DM.10G012550, Soltu.DM.02G009040, Soltu.DM.10G019810, Soltu.DM.10G025890, Soltu.DM.08G003390, Soltu.DM.03G014140,
Soltu.DM.02G033950, Soltu.DM.04G018620, Soltu.DM.02G028050, Soltu.DM.04G024880, Soltu.DM.12G023020, Soltu.DM.05G022840, Soltu.DM.05G022370, Soltu.DM.08G023740, Soltu.DM.10G008960, Soltu.DM.05G024190, Soltu.DM.06G013620, Soltu.DM.12G003840, Soltu.DM.06G010960, Soltu.DM.12G023010, Soltu.DM.12G006380, Soltu.DM.04G007630, Soltu.DM.06G026640, Soltu.DM.10G029610, Soltu.DM.02G013380, Soltu.DM.03G024420, Soltu.DM.09G023190, Soltu.DM.11G025200, Soltu.DM.01G001450, Soltu.DM.12G024800, Soltu.DM.06G017010,
Soltu.DM.01G046190, Soltu.DM.10G013460, Soltu.DM.03G027950, Soltu.DM.01G001470, Soltu.DM.03G011560, Soltu.DM.04G034350, Soltu.DM.03G011420, Soltu.DM.08G006250, Soltu.DM.10G023240, Soltu.DM.05G018390, Soltu.DM.01G050890, Soltu.DM.04G028940, Soltu.DM.12G004030, Soltu.DM.04G028950, Soltu.DM.09G024940, Soltu.DM.11G010760, Soltu.DM.01G044390, Soltu.DM.12G019470, Soltu.DM.08G020930, Soltu.DM.03G007660, Soltu.DM.07G016450, Soltu.DM.01G018340, Soltu.DM.05G022850, Soltu.DM.10G014040, Soltu.DM.04G012990,
Soltu.DM.04G037400, Soltu.DM.02G005210, Soltu.DM.12G020180, Soltu.DM.03G034490, Soltu.DM.12G024810, Soltu.DM.08G020700, Soltu.DM.02G013370, Soltu.DM.04G032490, Soltu.DM.11G002930, Soltu.DM.09G000480, Soltu.DM.10G017220, Soltu.DM.05G007750, Soltu.DM.03G030970, Soltu.DM.01G051570, Soltu.DM.02G022520, Soltu.DM.02G021660, Soltu.DM.04G004220, Soltu.DM.04G031760, Soltu.DM.03G034860, Soltu.DM.12G023000, Soltu.DM.12G029000, Soltu.DM.05G008080, Soltu.DM.05G016980, Soltu.DM.11G009690, Soltu.DM.02G004690,
Soltu.DM.09G020160, Soltu.DM.03G019580, Soltu.DM.08G015450, Sotub05g019860

24 > 2 > 21 (6):
LOC102580634, Soltu.DM.06G027040, Soltu.DM.08G029690, Soltu.DM.10G015540, Soltu.DM.11G000890, Sotub08g009350

Solute transport > carrier-mediated transport > fatty acid transporter *(FAX3/5/++) (4):
- Soltu.DM.07G026150
- Soltu.DM.10G001440
- Soltu.DM.11G026740
- Soltu.DM.11G026760

Solute transport > carrier-mediated transport > nucleoside transporter *(ENT1/2/++) (6):
Soltu.DM.01G003550, Soltu.DM.02G002090, Soltu.DM.02G018860, Soltu.DM.02G018870, Soltu.DM.07G003630, Soltu.DM.10G000530

Solute transport > carrier-mediated transport > BART-type transporter superfamily (28):
Soltu.DM.01G025960, Soltu.DM.01G025980, Soltu.DM.01G042540, Soltu.DM.01G042550, Soltu.DM.02G004800, Soltu.DM.02G022410, Soltu.DM.02G026560, Soltu.DM.02G032050, Soltu.DM.03G003180, Soltu.DM.03G003260, Soltu.DM.03G033110, Soltu.DM.04G002690, Soltu.DM.04G020760, Soltu.DM.04G038090, Soltu.DM.05G004900, Soltu.DM.05G012980, Soltu.DM.06G016050, Soltu.DM.07G002230, Soltu.DM.07G005760, Soltu.DM.07G005770, Soltu.DM.08G000310, Soltu.DM.09G015700, Soltu.DM.10G008090, Soltu.DM.10G018380, Soltu.DM.10G026500,
Soltu.DM.10G029730, Soltu.DM.12G004630, Soltu.DM.12G022340

Solute transport > carrier-mediated transport > MATE-type transporter activities (102):
- Soltu.DM.10G003000
- Soltu.DM.08G004940
- Soltu.DM.01G048980
- Soltu.DM.08G026960
- Soltu.DM.07G010390
- Soltu.DM.02G026340
- Sotub05g014380
- Soltu.DM.04G030390
- Soltu.DM.10G002440
- Soltu.DM.08G005190
- Soltu.DM.02G028970
- Soltu.DM.12G023240
- Soltu.DM.07G002020
- Soltu.DM.03G018180
- Soltu.DM.10G003020
- Soltu.DM.04G006580
- Soltu.DM.01G048950
- Soltu.DM.10G002410
- Soltu.DM.03G018190
- Soltu.DM.01G027500
- Soltu.DM.03G018250
- Soltu.DM.07G017800
- Soltu.DM.07G003950
- Soltu.DM.03G016810
- Soltu.DM.02G026370
- Soltu.DM.01G048970
- Soltu.DM.10G002420
- Soltu.DM.04G030430
- Soltu.DM.02G026390
- Soltu.DM.12G023950
- Soltu.DM.07G002010
- Soltu.DM.08G005180
- Soltu.DM.10G016350
- Soltu.DM.05G009790
- Soltu.DM.04G030410
- Soltu.DM.03G004730
- Soltu.DM.01G048960
- Soltu.DM.03G007920
- Soltu.DM.03G018200
- Soltu.DM.10G002430
- Soltu.DM.04G002450
- Soltu.DM.03G033380
- Soltu.DM.03G009630
- Soltu.DM.02G020080
- Soltu.DM.03G033390
- Soltu.DM.04G002420
- Soltu.DM.10G026110
- Soltu.DM.07G003910
- Soltu.DM.07G003980
- Soltu.DM.10G003030
- Soltu.DM.01G050120
- Soltu.DM.10G002460
- Soltu.DM.02G026360
- Soltu.DM.07G003890
- Soltu.DM.05G009760
- Soltu.DM.06G017650
- Soltu.DM.08G002960
- Soltu.DM.12G019770
- Soltu.DM.05G009800
- Soltu.DM.01G033880
- Soltu.DM.07G002040
- Soltu.DM.08G000040
- Soltu.DM.04G030400
- Soltu.DM.01G004540
- Soltu.DM.10G002450
- Soltu.DM.11G003270
- Soltu.DM.01G021570
- Soltu.DM.01G051710
- Soltu.DM.07G002030
- Soltu.DM.06G012940
- Soltu.DM.02G005380
- Soltu.DM.02G007160
- Soltu.DM.03G018210
- Soltu.DM.03G025880
- Soltu.DM.11G010240
- Soltu.DM.02G007150
- Soltu.DM.05G004420
- Soltu.DM.03G009660
- Soltu.DM.09G010680
- Soltu.DM.05G004410
- Soltu.DM.03G025890
- Soltu.DM.08G003070
- Soltu.DM.07G002860
- Soltu.DM.04G031660
- Soltu.DM.05G009780
- Soltu.DM.06G013270
- Soltu.DM.10G002970
- Soltu.DM.01G050100
- Soltu.DM.01G027480
- Soltu.DM.02G020090
- Soltu.DM.03G018170
- Soltu.DM.10G022470
- Soltu.DM.11G020040
- Soltu.DM.03G018220
- Soltu.DM.01G048940
- Soltu.DM.03G018240
- Soltu.DM.03G025900
- Soltu.DM.02G004050
- Soltu.DM.02G026380
- Soltu.DM.10G027080
- Soltu.DM.08G026260
- Soltu.DM.10G015550

24 > 2 > 27 (1):
Soltu.DM.05G021580

Solute transport > carrier-mediated transport > CPA-type transporter superfamily (37):
- Sotub04g020090
- Soltu.DM.12G014750
- Soltu.DM.05G013990
- Soltu.DM.01G022600
- Soltu.DM.08G004600
- Soltu.DM.03G016180
- Soltu.DM.08G025190
- Soltu.DM.08G006600
- Soltu.DM.07G010900
- Soltu.DM.08G013540
- Soltu.DM.08G004580
- Soltu.DM.12G008200
- Soltu.DM.03G003420
- Soltu.DM.07G010890
- Soltu.DM.01G000050
- Soltu.DM.11G016610
- Sotub10g005520
- Soltu.DM.08G028560
- Soltu.DM.09G002430
- PGSC0003DMG400034953
- Soltu.DM.04G012030
- Soltu.DM.08G004590
- Soltu.DM.05G022390
- Soltu.DM.02G002370
- Soltu.DM.06G032540
- Soltu.DM.02G014090
- Soltu.DM.01G033190
- Soltu.DM.01G037640
- Soltu.DM.06G010420
- Soltu.DM.04G020790
- Soltu.DM.04G010940
- Soltu.DM.09G011360
- Soltu.DM.06G017780
- Soltu.DM.06G000400
- Soltu.DM.06G000780
- Soltu.DM.04G020800
- Soltu.DM.08G028550

Solute transport > carrier-mediated transport > CIC-type anion transporter activities (12):
Soltu.DM.01G042120, Soltu.DM.01G052010, Soltu.DM.01G052030, Soltu.DM.01G052040, Soltu.DM.02G010790, Soltu.DM.02G034130, Soltu.DM.07G003060, Soltu.DM.07G028040, Soltu.DM.09G024130, Soltu.DM.10G000800, Soltu.DM.10G011510, Sotub01g049720

Solute transport > carrier-mediated transport > TOC-type transporter superfamily (49):
Soltu.DM.08G002830, Soltu.DM.03G020020, Soltu.DM.08G029710, Soltu.DM.08G017430, Soltu.DM.01G039590, Soltu.DM.03G020070, Soltu.DM.02G019540, Soltu.DM.03G028150, Soltu.DM.06G027950, Soltu.DM.04G025640, Soltu.DM.12G008510, Soltu.DM.03G020090, Soltu.DM.07G023250, Soltu.DM.01G039600, Soltu.DM.01G051170, Soltu.DM.04G025620, Sotub03g027590, Soltu.DM.02G014590, Soltu.DM.06G027970, Soltu.DM.08G004840, Soltu.DM.06G026530, Soltu.DM.06G027960, Soltu.DM.03G020100, Soltu.DM.03G000980, Soltu.DM.09G004540,
Soltu.DM.01G039610, Soltu.DM.06G017690, Soltu.DM.03G020110, Soltu.DM.09G022920, Soltu.DM.11G023950, Soltu.DM.06G017720, Soltu.DM.03G035430, Soltu.DM.12G010470, Sotub08g009340, Soltu.DM.04G025650, Soltu.DM.05G012430, Soltu.DM.03G002610, Soltu.DM.03G020030, Soltu.DM.03G020050, Soltu.DM.12G010520, Soltu.DM.02G032820, Soltu.DM.03G020060, Soltu.DM.03G019570, Soltu.DM.02G025270, Soltu.DM.04G025630, Soltu.DM.06G017730, Soltu.DM.11G019040, Soltu.DM.03G022840, Soltu.DM.03G020080

Solute transport > carrier-mediated transport > IT-type transporter superfamily (15):
- Soltu.DM.01G044750
- Soltu.DM.02G031490
- Soltu.DM.02G031500
- Soltu.DM.02G031510
- Soltu.DM.03G018060
- Soltu.DM.03G018070
- Soltu.DM.05G000050
- Soltu.DM.05G002250
- Soltu.DM.06G013250
- Soltu.DM.08G017370
- Soltu.DM.09G026960
- Soltu.DM.11G000570
- Soltu.DM.11G003370
- Soltu.DM.11G016900
- Soltu.DM.11G020050

Solute transport > carrier-mediated transport > CDF-type transporter superfamily (32):
- Soltu.DM.12G020660
- Soltu.DM.06G031760
- Soltu.DM.10G000590
- Soltu.DM.01G038370
- Soltu.DM.02G010180
- Soltu.DM.09G008230
- Soltu.DM.07G002440
- Soltu.DM.09G021710
- Soltu.DM.03G037710
- Soltu.DM.03G001870
- Soltu.DM.05G025290
- Soltu.DM.01G001680
- Soltu.DM.06G003170
- Soltu.DM.07G002460
- Soltu.DM.09G023130
- Soltu.DM.03G010500
- Soltu.DM.07G022310
- Soltu.DM.02G016540
- Soltu.DM.03G037570
- Soltu.DM.07G012790
- Soltu.DM.04G012270
- Soltu.DM.02G012700
- Soltu.DM.06G000480
- Soltu.DM.06G021860
- Soltu.DM.07G023870
- Soltu.DM.12G028790
- Soltu.DM.07G001480
- Soltu.DM.12G020690
- Soltu.DM.12G008650
- Soltu.DM.12G000170
- Soltu.DM.03G009880
- Soltu.DM.12G029930

Solute transport > carrier-mediated transport > ZIP-type metal cation transporter activities (22):
- Soltu.DM.06G004000
- Soltu.DM.07G014030
- Soltu.DM.01G005150
- Soltu.DM.07G027100
- Soltu.DM.12G018360
- Soltu.DM.05G023350
- Soltu.DM.11G018170
- Soltu.DM.02G003650
- Soltu.DM.04G003950
- Soltu.DM.02G012190
- PGSC0003DMG400024409
- Soltu.DM.02G012180
- Soltu.DM.07G014000
- Soltu.DM.08G013360
- Soltu.DM.01G005130
- Soltu.DM.01G027140
- Soltu.DM.02G021410
- Soltu.DM.07G013990
- Soltu.DM.02G012210
- Soltu.DM.02G012160
- Soltu.DM.04G004000
- Soltu.DM.02G012170

Solute transport > carrier-mediated transport > VIT-type metal cation transporter activities (13):
Soltu.DM.01G044030 Soltu.DM.01G044050 Soltu.DM.02G011050 Soltu.DM.09G017290 Soltu.DM.01G044080 Soltu.DM.01G044060 Soltu.DM.01G032590 Soltu.DM.03G021150 Soltu.DM.04G026620 Soltu.DM.01G044470 Soltu.DM.01G044000 Soltu.DM.01G044070 Soltu.DM.04G003430

Solute transport > carrier-mediated transport > BICAT-type cation transporter activities (4):
Soltu.DM.11G003740, Soltu.DM.08G028520, Soltu.DM.09G028120, Soltu.DM.05G002700

Solute transport > carrier-mediated transport > phosphate transporter *(PHT2) (1):
- Soltu.DM.05G009860

Solute transport > carrier-mediated transport > potassium/sodium cation transporter *(HKT1) (2):
Sotub07g011410 Soltu.DM.07G005700

Solute transport > carrier-mediated transport > plastidial nitrite transporter *(NITR2) (1):
- Soltu.DM.03G027180

24 > 2 > 23 (1):
- Soltu.DM.01G046990

24 > 2 > 24 (1):
- Soltu.DM.07G024410

Solute transport > carrier-mediated transport > magnesium cation transporter *(MGR1/2/++) (11):
Soltu.DM.06G015600 Soltu.DM.03G023380 Soltu.DM.02G027310 Soltu.DM.12G017240 Soltu.DM.01G013040 Soltu.DM.07G027010 Soltu.DM.09G019310 Soltu.DM.10G013310 Soltu.DM.01G045870 Soltu.DM.04G035390 Soltu.DM.01G023910

Identifier: 24.2
Parent bin: Solute transport
Child terms with annotated genes: 24 > 2 > 18 (1); Solute transport > carrier-mediated transport > OPT-type transporter activities (23); Solute transport > carrier-mediated transport > MTCC-type transporter activities (67); Solute transport > carrier-mediated transport > DMT-type transporter superfamily (170); Solute transport > carrier-mediated transport > MFS-type transporter superfamily (287); 24 > 2 > 26 (1); Solute transport > carrier-mediated transport > APC-type transporter superfamily (154); 24 > 2 > 21 (6); Solute transport > carrier-mediated transport > fatty acid transporter *(FAX3/5/++) (4); Solute transport > carrier-mediated transport > nucleoside transporter *(ENT1/2/++) (6); Solute transport > carrier-mediated transport > BART-type transporter superfamily (28); Solute transport > carrier-mediated transport > MATE-type transporter activities (102); 24 > 2 > 27 (1); Solute transport > carrier-mediated transport > CPA-type transporter superfamily (37); Solute transport > carrier-mediated transport > CIC-type anion transporter activities (12); Solute transport > carrier-mediated transport > TOC-type transporter superfamily (49); Solute transport > carrier-mediated transport > IT-type transporter superfamily (15); Solute transport > carrier-mediated transport > CDF-type transporter superfamily (32); Solute transport > carrier-mediated transport > ZIP-type metal cation transporter activities (22); Solute transport > carrier-mediated transport > VIT-type metal cation transporter activities (13); Solute transport > carrier-mediated transport > BICAT-type cation transporter activities (4); Solute transport > carrier-mediated transport > phosphate transporter *(PHT2) (1); Solute transport > carrier-mediated transport > potassium/sodium cation transporter *(HKT1) (2); Solute transport > carrier-mediated transport > plastidial nitrite transporter *(NITR2) (1); 24 > 2 > 23 (1); 24 > 2 > 24 (1); Solute transport > carrier-mediated transport > magnesium cation transporter *(MGR1/2/++) (11)
